Chlorocyclohexane and chlorobenzene degradation - Vibrio owensii
KEGG pathway vow00361
Organism: Vibrio owensii (Prokaryotes > Bacteria > other Gammaproteobacteria > Vibrio)
Genes are placed on KEGG's reference pathway by orthology. The organism may not use every step.
Class: Metabolism > Xenobiotics biodegradation and metabolism

Reactions
- 1,3,4,6-Tetrachloro-1,4-cyclohexadiene => 2,4,5-Trichloro-2,5-cyclohexadiene-1-ol. 1,3,4,6-Tetrachloro-1,4-cyclohexadiene + H2O <=> 2,4,5-Trichloro-2,5-cyclohexadiene-1-ol + Hydrochloric acid (R05369, EC 3.8.1.5). Catalysed by haloalkane dehalogenase: A9237_20330.
- 2,4,5-Trichloro-2,5-cyclohexadiene-1-ol => 2,5-Dichloro-2,5-cyclohexadiene-1,4-diol. 2,4,5-Trichloro-2,5-cyclohexadiene-1-ol + H2O <=> 2,5-Dichloro-2,5-cyclohexadiene-1,4-diol + Hydrochloric acid (R05370, EC 3.8.1.5). Catalysed by haloalkane dehalogenase: A9237_20330.
- beta-1,2,3,4,5,6-Hexachlorocyclohexane => beta-2,3,4,5,6-Pentachlorocyclohexanol. beta-1,2,3,4,5,6-Hexachlorocyclohexane + H2O <=> beta-2,3,4,5,6-Pentachlorocyclohexanol + Hydrochloric acid (R07669, EC 3.8.1.5). Catalysed by haloalkane dehalogenase: A9237_20330.
- beta-2,3,4,5,6-Pentachlorocyclohexanol => beta-2,3,5,6-Tetrachloro-1,4-cyclohexanediol. beta-2,3,4,5,6-Pentachlorocyclohexanol + H2O <=> beta-2,3,5,6-Tetrachloro-1,4-cyclohexanediol + Hydrochloric acid (R07670, EC 3.8.1.5). Catalysed by haloalkane dehalogenase: A9237_20330.
